Propanoate metabolism - Yersinia massiliensis
KEGG pathway yma00640
Organism: Yersinia massiliensis (Prokaryotes > Bacteria > Enterobacteria > Yersinia)
Genes are placed on KEGG's reference pathway by orthology. The organism may not use every step.
Class: Metabolism > Carbohydrate metabolism

[Reactions]
  Propenoyl-CoA <=> 3-Hydroxypropionyl-CoA. 3-Hydroxypropionyl-CoA <=> Propenoyl-CoA + H2O (R03045, EC 4.2.1.17). Catalysed by 3-hydroxyacyl-CoA dehydrogenase / enoyl-CoA hydratase / 3-hydroxybutyryl-CoA epimerase: fadJ (DA391_06955); 3-hydroxyacyl-CoA dehydrogenase / enoyl-CoA hydratase / 3-hydroxybutyryl-CoA epimerase / enoyl-CoA isomerase: fadB (DA391_21505).
  3-Oxopropanoate => Acetyl-CoA. 3-Oxopropanoate + CoA + NAD+ <=> Acetyl-CoA + CO2 + NADH + H+ (R00705, EC 1.2.1.18, 1.2.1.27). Catalysed by malonate-semialdehyde dehydrogenase (acetylating) / methylmalonate-semialdehyde dehydrogenase: mmsA (DA391_00610).
  3-Oxopropanoate => Acetyl-CoA. 3-Oxopropanoate + CoA + NADP+ <=> Acetyl-CoA + CO2 + NADPH + H+ (R00706, EC 1.2.1.18). Catalysed by malonate-semialdehyde dehydrogenase (acetylating) / methylmalonate-semialdehyde dehydrogenase: mmsA.
  (Z)-But-2-ene-1,2,3-tricarboxylate <=> (2S,3R)-3-Hydroxybutane-1,2,3-tricarboxylate. (2S,3R)-3-Hydroxybutane-1,2,3-tricarboxylate <=> (Z)-But-2-ene-1,2,3-tricarboxylate + H2O (R04425, EC 4.2.1.99). Catalysed by aconitate hydratase 2 / 2-methylisocitrate dehydratase: acnB (DA391_18505); aconitate hydratase A / 2-methylisocitrate dehydratase: acnA (DA391_10955).
  (2S,3R)-3-Hydroxybutane-1,2,3-tricarboxylate <=> Succinate. (2S,3R)-3-Hydroxybutane-1,2,3-tricarboxylate <=> Pyruvate + Succinate (R00409, EC 4.1.3.30). Catalysed by isocitrate/methylisocitrate lyase: DA391_01480.
  Propanoyl-CoA <=> Propionyladenylate. Propionyladenylate + CoA <=> AMP + Propanoyl-CoA (R00926, EC 6.2.1.1). Catalysed by acetyl-CoA synthetase: acs (DA391_21240).
  Propionyladenylate <=> Propanoate. ATP + Propanoate <=> Diphosphate + Propionyladenylate (R01354, EC 6.2.1.1). Catalysed by acetyl-CoA synthetase: acs.
  Propanoyl phosphate <=> Propanoyl-CoA. Propanoyl-CoA + Orthophosphate <=> Propanoyl phosphate + CoA (R00921, EC 2.3.1.222, 2.3.1.8). Catalysed by phosphate acetyltransferase: DA391_15385; phosphate propanoyltransferase: DA391_08105.
  2-Oxobutanoate <=> Propanoyl-CoA. 2-Oxobutanoate + CoA <=> Propanoyl-CoA + Formate (R06987, EC 2.3.1.54). Catalysed by formate C-acetyltransferase: pflB (DA391_14440).
  Enzyme N6-(dihydrolipoyl)lysine => Enzyme N6-(lipoyl)lysine. Enzyme N6-(dihydrolipoyl)lysine + NAD+ <=> Enzyme N6-(lipoyl)lysine + NADH + H+ (R07618, EC 1.8.1.4). Catalysed by dihydrolipoyl dehydrogenase: lpdA (DA391_18520), DA391_22230.
  Propanoate <=> Propanoyl phosphate. ATP + Propanoate <=> ADP + Propanoyl phosphate (R01353, EC 2.7.2.1, 2.7.2.15). Catalysed by acetate kinase: DA391_15380; propionate kinase: DA391_08055.
  Propenoyl-CoA => Propanoyl-CoA. Propanoyl-CoA + NADP+ <=> Propenoyl-CoA + NADPH + H+ (R00919, EC 1.3.1.-). Catalysed by acrylyl-CoA reductase (NADPH): DA391_01825.
  Acetyl-CoA => Malonyl-CoA. ATP + Acetyl-CoA + HCO3- <=> ADP + Orthophosphate + Malonyl-CoA (R00742, EC 6.4.1.2). Catalysed by acetyl-CoA carboxylase, biotin carboxylase subunit: accC (DA391_01800); acetyl-CoA carboxylase carboxyl transferase subunit alpha: DA391_04925; acetyl-CoA carboxylase carboxyl transferase subunit beta: DA391_07105; acetyl-CoA carboxylase biotin carboxyl carrier protein: DA391_01805.
  (S)-Methylmalonate semialdehyde => Propanoyl-CoA. (S)-Methylmalonate semialdehyde + CoA + NAD+ <=> Propanoyl-CoA + CO2 + NADH + H+ (R00935, EC 1.2.1.27). Catalysed by malonate-semialdehyde dehydrogenase (acetylating) / methylmalonate-semialdehyde dehydrogenase: mmsA.
  Succinate <=> Succinyl-CoA. ATP + Succinate + CoA <=> ADP + Orthophosphate + Succinyl-CoA (R00405, EC 6.2.1.5). Catalysed by succinyl-CoA synthetase alpha subunit: DA391_15580; succinyl-CoA synthetase beta subunit: DA391_15585.
  Glycerone phosphate => Methylglyoxal. Glycerone phosphate <=> Methylglyoxal + Orthophosphate (R01016, EC 4.2.3.3). Catalysed by methylglyoxal synthase: DA391_14175.
  Methylglyoxal => Hydroxyacetone. Methylglyoxal + NADPH + H+ <=> Hydroxyacetone + NADP+ (R02528, EC 1.1.1.-). Catalysed by NADP-dependent alcohol dehydrogenase: DA391_02890.
  Hydroxyacetone => Propane-1,2-diol. Propane-1,2-diol + NAD+ <=> Hydroxyacetone + NADH + H+ (R10717, EC 1.1.1.6). Catalysed by glycerol dehydrogenase: gldA (DA391_19360).
  Propane-1,2-diol <=> (S)-Lactaldehyde. Propane-1,2-diol + NAD+ <=> (S)-Lactaldehyde + NADH + H+ (R02257, EC 1.1.1.77). Catalysed by lactaldehyde reductase: DA391_17705.
  (S)-Lactaldehyde <=> Methylglyoxal. (S)-Lactaldehyde + NAD+ <=> Methylglyoxal + NADH + H+ (R10715, EC 1.1.1.6). Catalysed by glycerol dehydrogenase: gldA.
  Propane-1,2-diol => Propanal. Propane-1,2-diol <=> Propanal + H2O (R02376, EC 4.2.1.28). Catalysed by propanediol dehydratase large subunit: pduC (DA391_08140); propanediol dehydratase medium subunit: pduD (DA391_08135); propanediol dehydratase small subunit: DA391_08130.
  Propanal => Propane-1-ol. Propane-1-ol + NAD+ <=> Propanal + NADH + H+ (R02377, EC 1.1.1.202). Catalysed by 1-propanol dehydrogenase: DA391_08080.
  Propanal => Propanoyl-CoA. Propanal + NAD+ + CoA <=> Propanoyl-CoA + NADH + H+ (R09097, EC 1.2.1.87). Catalysed by propionaldehyde dehydrogenase: DA391_08085.
